A KEGG organism pathway
Organism: Vreelandella piezotolerans (Prokaryotes > Bacteria > other Gammaproteobacteria > Vreelandella)
Projected from a reference pathway through KEGG orthologs, so not all of it need apply to this organism.

[Reactions]
Trinitrotoluene => 4-Hydroxylamino-2,6-dinitrotoluene. Trinitrotoluene + 2 NADPH + 2 H+ <=> 4-Hydroxylamino-2,6-dinitrotoluene + 2 NADP+ + H2O (R08014, EC 1.-.-.-). Catalysed by N-ethylmaleimide reductase: GYM47_15835.
Trinitrotoluene => 4-Hydroxylamino-2,6-dinitrotoluene. Trinitrotoluene + 2 NADH + 2 H+ <=> 4-Hydroxylamino-2,6-dinitrotoluene + 2 NAD+ + H2O (R08017, EC 1.-.-.-). Catalysed by N-ethylmaleimide reductase: GYM47_15835.
Trinitrotoluene => 2-Hydroxylamino-4,6-dinitrotoluene. Trinitrotoluene + 2 NADH + 2 H+ <=> 2-Hydroxylamino-4,6-dinitrotoluene + 2 NAD+ + H2O (R08042, EC 1.-.-.-). Catalysed by N-ethylmaleimide reductase: GYM47_15835.

This pathway is Nitrotoluene degradation - Vreelandella piezotolerans.
KEGG pathway hpiz00633
Class: Metabolism > Xenobiotics biodegradation and metabolism
